Pantothenate and CoA biosynthesis in Desulfotomaculum kuznetsovii (strain DSM 6115 / VKM B-1805 / 17)
Subsystem of Path2Models BMID000000140952, a genome-scale metabolic model of Desulfotomaculum kuznetsovii (strain DSM 6115 / VKM B-1805 / 17). It holds 23 reactions and 32 genes.
The model assigns no subsystems; reactions are grouped by the KEGG pathway of their KEGG reaction, so a group may be only a fragment of its pathway. Arrows are two-way because the pipeline did not curate directions.

1. pyruvate:pyruvate acetaldehydetransferase (decarboxylating), EC 2.2.1.6, 4.1.3.18
   H(+) + 2 pyruvate ⇌ CO(2) + 2-acetyllactate  (intracellular)
   Genes: Desku_0537 or Desku_2889 or Desku_2891 or Desku_2892 or MetaCyc_GHV4_550_MONOMER or MetaCyc_GHV4_2934_MONOMER or MetaCyc_GHV4_2936_MONOMER or MetaCyc_GHV4_2937_MONOMER
   KEGG R00006, R00226

2. 2,3-Dihydroxy-3-methylbutanoate:NADP+ oxidoreductase (isomerizing), EC 1.1.1.86
   H(+) + 2-acetyllactate + NADPH ⇌ NADP(+) + 2,3-dihydroxy-3-methylbutanoate  (intracellular)
   Genes: Desku_2890 or MetaCyc_GHV4_2935_MONOMER
   KEGG R03051, R04439

3. 2,3-Dihydroxy-3-methylbutanoate hydro-lyase, EC 4.2.1.9
   2,3-dihydroxy-3-methylbutanoate ⇌ H2O + 3-methyl-2-oxobutanoate  (intracellular)
   Genes: Desku_2893 or MetaCyc_GHV4_2938_MONOMER
   KEGG R01209, R04441

4. L-Valine:2-oxoglutarate aminotransferase, EC 2.6.1.42, 2.6.1.6
   3-methyl-2-oxobutanoate + L-glutamate ⇌ L-valine zwitterion + 2-oxoglutarate  (intracellular)
   Genes: Desku_2269 or Desku_2894 or MetaCyc_GHV4_2939_MONOMER
   KEGG R01214

5. 5,10-Methylenetetrahydrofolate:3-methyl-2-oxobutanoate hydroxymethyltransferase, EC 2.1.2.11
   (6R)-5,10-methylenetetrahydrofolate + H2O + 3-methyl-2-oxobutanoate ⇌ (6S)-5,6,7,8-tetrahydrofolate + 2-dehydropantoate  (intracellular)
   Genes: Desku_3263 or MetaCyc_GHV4_3314_MONOMER
   KEGG R01226

6. (R)-Pantoate:NADP+ 2-oxidoreductase, EC 1.1.1.169
   H(+) + NADPH + 2-dehydropantoate ⇌ NADP(+) + (R)-pantoate  (intracellular)
   KEGG R02472

7. 5,6-Dihydrouracil:NADP+ oxidoreductase, EC 1.3.1.1, 1.3.1.2
   H(+) + uracil + NADPH ⇌ NADP(+) + 5,6-dihydrouracil  (intracellular)
   KEGG R00978

8. 5,6-Dihydrouracil amidohydrolase, EC 3.5.2.2
   H2O + 5,6-dihydrouracil ⇌ H(+) + N-carbamoyl-beta-alaninate  (intracellular)
   Genes: MetaCyc_GHV4_1361_MONOMER
   KEGG R02269

9. N-Carbamoyl-beta-alanine amidohydrolase, EC 3.5.1.6
   2 H(+) + H2O + N-carbamoyl-beta-alaninate ⇌ CO(2) + beta-alanine zwitterion + NH4(+)  (intracellular)
   KEGG R00905

10. (R)-Pantoate:beta-alanine ligase (AMP-forming), EC 6.3.2.1
   H(+) + diphosphate(3-) + AMP + (R)-pantothenate ⇌ beta-alanine zwitterion + ATP + (R)-pantoate  (intracellular)
   Genes: Desku_3262 or MetaCyc_GHV4_3313_MONOMER
   KEGG R02473

11. L-aspartate 1-carboxy-lyase (beta-alanine-forming), EC 4.1.1.11, 4.1.1.15
   H(+) + L-aspartate(1-) ⇌ CO(2) + beta-alanine zwitterion  (intracellular)
   Genes: Desku_3261 or MetaCyc_GHV4_3312_MONOMER
   KEGG R00489

12. Pantothenate amidohydrolase, EC 3.5.1.22
   H2O + (R)-pantothenate ⇌ beta-alanine zwitterion + (R)-pantoate  (intracellular)
   Genes: Desku_3262
   KEGG R02474

13. N-[(R)-4'-Phosphopantothenoyl]-L-cysteine carboxy-lyase, EC 4.1.1.36
   H(+) + N-[(R)-4-phosphonatopantothenoyl]-L-cysteinate ⇌ CO(2) + D-pantetheine 4'-phosphate  (intracellular)
   Genes: Desku_1307 or MetaCyc_GHV4_1337_MONOMER
   KEGG R03269

14. ATP:pantothenate 4'-phosphotransferase, EC 2.7.1.33, 2.7.1.34
   H(+) + D-pantetheine 4'-phosphate + ADP ⇌ pantetheine + ATP  (intracellular)
   Genes: Desku_3200
   KEGG R02971

15. ATP:pantetheine-4'-phosphate adenylyltransferase, EC 2.7.7.3
   H(+) + ATP + D-pantetheine 4'-phosphate ⇌ diphosphate(3-) + 3'-dephospho-CoA(2-)  (intracellular)
   Genes: Desku_1254 or MetaCyc_GHV4_1284_MONOMER
   KEGG R03035

16. ATP:dephospho-CoA 3'-phosphotransferase, EC 2.7.1.24
   H(+) + CoA + ADP ⇌ ATP + 3'-dephospho-CoA(2-)  (intracellular)
   Genes: Desku_3145 or MetaCyc_GHV4_3195_MONOMER
   KEGG R00130

17. Dephospho-CoA nucleotidohydrolase, EC 3.6.1.9
   H2O + 3'-dephospho-CoA(2-) ⇌ 2 H(+) + AMP + D-pantetheine 4'-phosphate  (intracellular)
   Genes: Desku_1254
   KEGG R03036

18. [Acyl-carrier-protein] 4'-pantetheine-phosphohydrolase, EC 3.1.4.14
   H2O + holo-[acyl-carrier protein] ⇌ apo-[acyl-carrier protein] + D-pantetheine 4'-phosphate  (intracellular)
   KEGG R01623

19. CoA:apo-[acyl-carrier-protein] pantetheinephosphotransferase, EC 2.7.8.-, 2.7.8.7
   CoA + apo-[acyl-carrier protein] ⇌ adenosine 3',5'-bisphosphate + holo-[acyl-carrier protein]  (intracellular)
   Genes: Desku_2839 or MetaCyc_GHV4_2884_MONOMER
   KEGG R01625

20. (R)-4'-Phosphopantothenate:L-cysteine ligase, EC 6.3.2.5
   H(+) + diphosphate(3-) + AMP + N-[(R)-4-phosphonatopantothenoyl]-L-cysteinate ⇌ ATP + (R)-4'-phosphopantothenate + L-cysteine zwitterion  (intracellular)
   Genes: Desku_1307
   KEGG R04230

21. (R)-4'-Phosphopantothenate:L-cysteine ligase, EC 6.3.2.5
   (R)-4'-phosphopantothenate + L-cysteine zwitterion + CTP(3-) ⇌ H(+) + diphosphate(3-) + CMP + N-[(R)-4-phosphonatopantothenoyl]-L-cysteinate  (intracellular)
   Genes: Desku_1307 or MetaCyc_GHV4_1337_MONOMER
   KEGG R04231

22. ATP:pantothenate 4'-phosphotransferase, EC 2.7.1.33
   H(+) + N-[(R)-4-phosphonatopantothenoyl]-L-cysteinate + ADP ⇌ ATP + N-[(R)-pantothenoyl]-L-cysteinate  (intracellular)
   Genes: Desku_3200
   KEGG R04391

23. ATP:pantothenate 4'-phosphotransferase, EC 2.7.1.33
   H(+) + (R)-4'-phosphopantothenate + ADP ⇌ ATP + (R)-pantothenate  (intracellular)
   Genes: Desku_3200 or MetaCyc_GHV4_3251_MONOMER
   KEGG R03018

Genes: Desku_2269, Desku_2894, MetaCyc_GHV4_2939_MONOMER, Desku_2893, MetaCyc_GHV4_2938_MONOMER, Desku_0537, Desku_2889, Desku_2891, Desku_2892, MetaCyc_GHV4_550_MONOMER, MetaCyc_GHV4_2934_MONOMER, MetaCyc_GHV4_2936_MONOMER, MetaCyc_GHV4_2937_MONOMER, Desku_3262, MetaCyc_GHV4_3313_MONOMER, Desku_3261, MetaCyc_GHV4_3312_MONOMER, Desku_3145, MetaCyc_GHV4_3195_MONOMER, Desku_2839, MetaCyc_GHV4_2884_MONOMER, Desku_3200, Desku_1307, MetaCyc_GHV4_1337_MONOMER, MetaCyc_GHV4_3251_MONOMER, Desku_3263, MetaCyc_GHV4_3314_MONOMER, Desku_2890, MetaCyc_GHV4_2935_MONOMER, Desku_1254, MetaCyc_GHV4_1284_MONOMER, MetaCyc_GHV4_1361_MONOMER